L-serine biosynthesis in Limnoglobus roseus

Class: Amino-acid biosynthesis. Proteins placed by automatic annotation (unreviewed entries).

Sub-pathway: L-serine from 3-phospho-D-glycerate
Step 1 of 3: phosphoglycerate dehydrogenase (EC 1.1.1.95). Genes: PX52LOC_02787 (A0A5C1A9H6)
  (2R)-3-phosphoglycerate + NAD(+) = 3-phosphooxypyruvate + NADH + H(+) [RHEA:12641]
